Organism: Photobacterium halotolerans. Proteins placed by automatic annotation (unreviewed entries).

Sub-pathway: sulfite from sulfate
Step 1 of 3: sulfate adenylyltransferase (EC 2.7.7.4). Genes: cysN (KY46_20215, A0A0F5V7C9), cysD (KY46_20220, A0A0F5V8L8)
  sulfate + ATP + H(+) = adenosine 5'-phosphosulfate + diphosphate [RHEA:18133]
Step 2 of 3: adenylyl-sulfate kinase (EC 2.7.1.25). Genes: cysC (KY46_20205, A0A0F5V7I1)
  adenosine 5'-phosphosulfate + ATP = 3'-phosphoadenylyl sulfate + ADP + H(+) [RHEA:24152]
Step 3 of 3: phosphoadenylyl-sulfate reductase (thioredoxin) (EC 1.8.4.8). Genes: cysH (KY46_20260, A0A0F5V7J2)
  [thioredoxin]-disulfide + sulfite + adenosine 3',5'-bisphosphate + 2 H(+) = [thioredoxin]-dithiol + 3'-phosphoadenylyl sulfate [RHEA:11724]

Sub-pathway: hydrogen sulfide from sulfite (NADPH route)
Step 1 of 1: assimilatory sulfite reductase (NADPH) (EC 1.8.1.2). Genes: cysJ (KY46_20270, A0A0F5V7D8), cysI (KY46_20265, A0A0F5V9B0)
  hydrogen sulfide + 3 NADP(+) + 3 H2O = sulfite + 3 NADPH + 4 H(+) [RHEA:13801]

Pathway: hydrogen sulfide biosynthesis (sulfur metabolism) in Photobacterium halotolerans.
